Pathway: Vancomycin resistance - Paenibacillus marchantiae
KEGG pathway pmah01502
Organism: Paenibacillus marchantiae (Prokaryotes > Bacteria > Bacilli > Paenibacillus)
Genes are placed on KEGG's reference pathway by orthology. The organism may not use every step.
Class: Human Diseases > Drug resistance: antimicrobial

[Interactions and regulation (reference wiring, genes placed by orthology)]
  Key: -> activation, -| inhibition, => induced expression, =| repressed expression, --- binding, -+- dissociation, ..> indirect effect, -/- lost interaction, ... state change.
  Vancomycin is linked to PTQ21_00990 [vanSB] (relation type not given)
  PTQ21_00990 [vanSB] -> PTQ21_08520 [vanRC] (phosphorylation)
  PTQ21_08520 [vanRC] => PTQ21_20220 [vanXY]; vanG; PTQ21_18510 [vanY]/PTQ21_08040 [vanY]/PTQ21_08530 [vanY]

[Genes]
  PTQ21_00990: HAMP domain-containing sensor histidine kinase [K18345; EC 2.7.13.3]
  PTQ21_08520: response regulator transcription factor [K18349]
  PTQ21_04285: D-alanine--D-alanine ligase [K01921; EC 6.3.2.4]
  PTQ21_08565: D-alanine--D-alanine ligase [K01921; EC 6.3.2.4]
  alr (PTQ21_20215): alanine racemase [K01775; EC 5.1.1.1]
  alr (PTQ21_11925): alanine racemase [K01775; EC 5.1.1.1]
  PTQ21_27375: UDP-N-acetylmuramoyl-tripeptide--D-alanyl-D-alanine ligase [K01929; EC 6.3.2.10]
  mraY (PTQ21_27370): phospho-N-acetylmuramoyl-pentapeptide-transferase [K01000; EC 2.7.8.13]
  murG (PTQ21_27355): undecaprenyldiphospho-muramoylpentapeptide beta-N-acetylglucosaminyltransferase [K02563; EC 2.4.1.227]
  PTQ21_07515: undecaprenyldiphospho-muramoylpentapeptide beta-N-acetylglucosaminyltransferase [K02563; EC 2.4.1.227]
  PTQ21_20220: D-alanyl-D-alanine carboxypeptidase family protein [K18866; EC 3.4.13.22, 3.4.17.14]
  vanG (PTQ21_20225): D-alanine--D-serine ligase VanG [K18856; EC 6.3.2.35]
  PTQ21_18510: M15 family metallopeptidase [K07260; EC 3.4.17.14]
  PTQ21_08040: M15 family metallopeptidase [K07260; EC 3.4.17.14]
  PTQ21_08530: M15 family metallopeptidase [K07260; EC 3.4.17.14]
